EMBL GEMs Lihuaxuella thermophila DSM 46701: Glycerolipid metabolism
Organism: Lihuaxuella thermophila DSM 46701
3 reactions and 4 genes.
The model file names no subsystems; reactions are grouped by the subsystem or pathway that their identifiers have in BiGG, VMH, KEGG or MetaCyc, so a group may be only a fragment of its pathway.

1. Alcohol dehydrogenase  glycerol  NADP, EC 1.1.1.72
   D-Glyceraldehyde + H+ + NADPH => Glycerol + NADP+  (cytosol)
   Genes: WP_089970157.1

2. Dihydroxyacetone kinase, EC 2.7.1.29
   ATP + Dihydroxyacetone => ADP + Dihydroxyacetone phosphate + H+  (cytosol)
   Genes: WP_089967547.1

3. D-Glyceraldehyde dehydrogenase, EC 1.2.1.3
   D-Glyceraldehyde + H2O + NAD+ => (R)-Glycerate + 2 H+ + NADH  (cytosol)
   Genes: WP_089964561.1 or WP_089970709.1